EMBL GEMs Brevibacillus massiliensis: Fatty acid activation
Organism: Brevibacillus massiliensis
4 reactions and 5 genes.
The model file names no subsystems; reactions are grouped by the subsystem or pathway that their identifiers have in BiGG, VMH, KEGG or MetaCyc, so a group may be only a fragment of its pathway.

1. Fatty acid  CoA ligase  hexadecanoate (FACOAL160), EC 6.2.1.3
   ATP + Coenzyme A + Hexadecanoate (n-C16:0) -> AMP + Palmitoyl-CoA (n-C16:0CoA) + Diphosphate  (cytosol)
   Genes: WP_019120218.1 or WP_019120245.1 or WP_019122380.1 or WP_019122643.1 or WP_081590163.1

2. Fatty acid  CoA ligase  hexadecenoate (FACOAL161)
   ATP + Coenzyme A + Hexadecenoate (n-C16:1) -> AMP + Hexadecenoyl-CoA (n-C16:1CoA) + Diphosphate  (cytosol)
   Genes: WP_019120245.1 or WP_019122380.1 or WP_081590163.1

3. Fatty acid  CoA ligase  octadecanoate (FACOAL180), EC 6.2.1.3
   ATP + Coenzyme A + Octadecanoate (n-C18:0) -> AMP + Diphosphate + Stearoyl-CoA (n-C18:0CoA)  (cytosol)
   Genes: WP_019122643.1

4. Fatty acid  CoA ligase  octadecenoate (FACOAL181)
   ATP + Coenzyme A + Octadecenoate (n-C18:1) -> AMP + Octadecenoyl-CoA (n-C18:1CoA) + Diphosphate  (cytosol)
   Genes: WP_019120245.1 or WP_019122380.1 or WP_081590163.1

Genes: WP_019120218.1, WP_019120245.1, WP_019122380.1, WP_019122643.1, WP_081590163.1